Organism: Zavarzinia compransoris. Proteins placed by automatic annotation (unreviewed entries).

Sub-pathway: CMP-3-deoxy-D-manno-octulosonate from 3-deoxy-D-manno-octulosonate and CTP
Step 1 of 1: 3-deoxy-manno-octulosonate cytidylyltransferase (EC 2.7.7.38). Genes: kdsB (DKG75_07385, A0A317E656)
  3-deoxy-alpha-D-manno-oct-2-ulosonate + CTP = CMP-3-deoxy-beta-D-manno-octulosonate + diphosphate [RHEA:23448]

Pathway: CMP-3-deoxy-D-manno-octulosonate biosynthesis (nucleotide-sugar biosynthesis) in Zavarzinia compransoris.
